Multi-process regulation > SnRK1-kinase regulatory system
Brassica napus, MapMan bin assignment (PLAZA 5.0)

Identifier: 27.3
Parent bin: Multi-process regulation
Child terms with annotated genes: Multi-process regulation > SnRK1-kinase regulatory system > SnRK1 protein kinase complex (33); Multi-process regulation > SnRK1-kinase regulatory system > SnRK1-activating protein kinase (GRIK) (3); Multi-process regulation > SnRK1-kinase regulatory system > SnRK1-interacting factor (FLZ) (72)

Multi-process regulation > SnRK1-kinase regulatory system > SnRK1 protein kinase complex (33):
- C09p75440
- BNapus_Darmor_BZH_scaffold_38p01050
- A01p25670
- C04p45830
- C08p23570
- A02p16170
- C03p39800
- C02p55340
- A08p12270
- BNapus_Darmor_BZH_scaffold_113p00080
- A07p18590
- A08p34850
- A05p44860
- A06p05840
- C09p54890
- A09p65620
- C07p38050
- C08p12410
- C02p26950
- A07p36250
- C04p23500
- A10p18890
- A02p36410
- C06p43610
- A06p40100
- BNapus_Darmor_BZH_scaffold_97p00080
- A03p49760
- A06p19130
- C08p49700
- A04p12180
- C05p07050
- C01p32240
- C07p47820

Multi-process regulation > SnRK1-kinase regulatory system > SnRK1-activating protein kinase (GRIK) (3):
A10p17740, C02p11590, C09p53200

Multi-process regulation > SnRK1-kinase regulatory system > SnRK1-interacting factor (FLZ) (72):
C01p00810, C09p29320, C06p51940, A06p45300, A07p14730, A06p01620, C07p21660, C03p29640, C09p05110, C06p33030, A04p33430, A06p31860, A02p43640, C06p09660, A10p19340, A01p09720, A03p27030, C06p30700, A03p50600, A02p06440, C05p17540, C09p65400, A07p40580, C07p30750, A06p15310,
A01p32590, A10p26290, C02p48310, A04p00150, A09p55020, C07p48920, C04p05650, A09p42600, A04p00160, A03p24850, BNapus_Darmor_BZH_scaffold_38p01380, C03p32440, C02p35250, A06p01610, C03p52610, C01p11330, C04p71190, C09p55530, C05p40540, A05p26190, C01p41740, A07p29150, C08p38470, A07p43260, A01p00710,
C05p21260, C07p39680, A09p55490, A06p00700, A06p38570, A02p30740, C02p63740, A02p21930, C06p48950, C08p35260, A09p04730, A08p01390, C03p91790, C07p62960, A03p42820, A07p27730, A02p01020, C04p29980, A09p22810, A05p04820, C04p29970, C08p37920
